One subsystem of EMBL GEMs Aneurinibacillus tyrosinisolvens LL 002, a genome-scale metabolic model of Aneurinibacillus tyrosinisolvens LL 002: 3 reactions and 4 genes.
The model file names no subsystems; reactions are grouped by the subsystem or pathway that their identifiers have in BiGG, VMH, KEGG or MetaCyc, so a group may be only a fragment of its pathway.

- ATP + CoA + Hexadecanoate (n-C16:0) → AMP + Palmitoyl-CoA (n-C16:0CoA) + Diphosphate in the cytosol. Fatty acid  CoA ligase  hexadecanoate (EC 6.2.1.3), encoded by WP_047150558.1 or WP_047151029.1 or WP_047151309.1 or WP_047154971.1.
- ATP + CoA + Hexadecenoate (n-C16:1) → AMP + Hexadecenoyl-CoA (n-C16:1CoA) + Diphosphate in the cytosol. Fatty acid  CoA ligase  hexadecenoate, encoded by WP_047150558.1 or WP_047151029.1 or WP_047154971.1.
- ATP + CoA + Octadecenoate (n-C18:1) → AMP + Octadecenoyl-CoA (n-C18:1CoA) + Diphosphate in the cytosol. Fatty acid  CoA ligase  octadecenoate, encoded by WP_047150558.1 or WP_047151029.1 or WP_047154971.1.

Subsystem: Fatty acid activation